Pyridoxine 5'-phosphate biosynthesis in Caldimonas thermodepolymerans

Class: Cofactor biosynthesis. Proteins placed by automatic annotation (unreviewed entries).

Sub-pathway: pyridoxine 5'-phosphate from D-erythrose 4-phosphate
Step 3 of 5: phosphoserine transaminase (EC 2.6.1.52). Genes: serC (C1702_11965, A0A2S5T365)
  4-(phosphooxy)-L-threonine + 2-oxoglutarate = (R)-3-hydroxy-2-oxo-4-phosphooxybutanoate + L-glutamate [RHEA:16573]
  O-phospho-L-serine + 2-oxoglutarate = 3-phosphooxypyruvate + L-glutamate [RHEA:14329]
Step 4 of 5: 4-hydroxythreonine-4-phosphate dehydrogenase (EC 1.1.1.262). Genes: pdxA (C1702_12490, A0A2S5T308)
  4-(phosphooxy)-L-threonine + NAD(+) = 3-amino-2-oxopropyl phosphate + CO2 + NADH [RHEA:32275]
Step 5 of 5: pyridoxine 5'-phosphate synthase (EC 2.6.99.2). Genes: pdxJ (C1702_02405, A0A2S5T8F6)
  3-amino-2-oxopropyl phosphate + 1-deoxy-D-xylulose 5-phosphate = pyridoxine 5'-phosphate + phosphate + 2 H2O + H(+) [RHEA:15265]
